PpGpp biosynthesis in Dethiosulfatibacter aminovorans DSM 17477

Class: Purine metabolism. Proteins placed by automatic annotation (unreviewed entries).

Sub-pathway: ppGpp from GTP
Step 1 of 2: GTP diphosphokinase (EC 2.7.6.5). Genes: SAMN02745751_00777 (A0A1M6D482)
  GTP + ATP = guanosine 3'-diphosphate 5'-triphosphate + AMP [RHEA:22088]

Not placed at a step:
Other members. Genes: SAMN02745751_01520 (A0A1M6FS57)
